Protoheme biosynthesis in Candidatus Thiodictyon syntrophicum

Class: Porphyrin-containing compound metabolism. Proteins placed by automatic annotation (unreviewed entries).

Sub-pathway: protoheme from protoporphyrin-IX
Step 1 of 1: protoporphyrin ferrochelatase (EC 4.98.1.1); coproporphyrin ferrochelatase (EC 4.99.1.9). Genes: hemH (THSYN_09060, A0A2K8UGM3)
  heme b + 2 H(+) = protoporphyrin IX + Fe(2+) [RHEA:22584]
  Fe-coproporphyrin III + 2 H(+) = coproporphyrin III + Fe(2+) [RHEA:49572]
